Pathway: Quorum sensing - Planococcus shixiaomingii
KEGG pathway pshx02024
Organism: Planococcus shixiaomingii (Prokaryotes > Bacteria > Bacilli > Planococcus)
Derived from the reference map by orthology, which does not show that the pathway is active here.
Only part of this genome's gene assignments is listed here.
Class: Cellular Processes > Cellular community - prokaryotes

Interactions and regulation (reference wiring, genes placed by orthology):
- QWY21_15940 [luxS] is linked to R-THMF (relation type not given).

Genes:
- QWY21_01420: GTP cyclohydrolase II [K01497; EC 3.5.4.25]
- trpE (QWY21_01345): (GenBank) anthranilate synthase component I [K01657; EC 4.1.3.27]
- QWY21_01350: aminodeoxychorismate/anthranilate synthase component II [K01658; EC 4.1.3.27]
- QWY21_12960: aminodeoxychorismate/anthranilate synthase component II [K01658; EC 4.1.3.27]
- QWY21_05780: long-chain fatty acid--CoA ligase [K01897; EC 6.2.1.3]
- QWY21_06015: fatty acid--CoA ligase family protein [K01897; EC 6.2.1.3]
- QWY21_07620: AMP-binding protein [K01897; EC 6.2.1.3]
- QWY21_09080: ABC transporter substrate-binding protein [K02035]
- secA (QWY21_13980): (GenBank) preprotein translocase subunit SecA [K03070; EC 7.4.2.8]
- secE (QWY21_00560): preprotein translocase subunit SecE [K03073]
- secG (QWY21_06240): preprotein translocase subunit SecG [K03075]
- secY (QWY21_00780): preprotein translocase subunit SecY [K03076]
- ffh (QWY21_12765): (GenBank) signal recognition particle protein [K03106; EC 3.6.5.4]
- ftsY (QWY21_12775): fused signal recognition particle receptor [K03110]
- yajC (QWY21_07995): preprotein translocase subunit YajC [K03210]
- yidC (QWY21_02620): YidC/Oxa1 family membrane protein insertase [K03217]
- yidC (QWY21_19490): YidC/Oxa1 family membrane protein insertase [K03217]
- hfq (QWY21_12440): host factor-I protein [K03666]
- QWY21_04920: PhzF family phenazine biosynthesis protein [K06998; EC 5.3.3.17]
- QWY21_15940: S-ribosylhomocysteine lyase [K07173; EC 4.4.1.21]
- spo0A (QWY21_08655): two-component system, response regulator, stage 0 sporulation protein A [K07699]
- ribD (QWY21_01415): (GenBank) bifunctional diaminohydroxyphosphoribosylaminopyrimidine deaminase/5-amino-6-(5-phosphoribosylamino)uracil reductase RibD [K11752; EC 3.5.4.26, 1.1.1.193]
- secDF (QWY21_08005): SecD/SecF fusion protein [K12257]
- QWY21_14140: N-acyl homoserine lactonase family protein [K13075; EC 3.1.1.81]
- QWY21_13790: ABC transporter permease [K15581]
